# Aminobenzoate degradation - Leucobacter tenebrionis
KEGG pathway ltn00627
Organism: Leucobacter tenebrionis (Prokaryotes > Bacteria > Actinomycetota > Leucobacter)
The steps and any description are KEGG's general ones. This genome's genes are matched to them by orthology.
Class: Metabolism > Xenobiotics biodegradation and metabolism

Reactions
* 4-Hydroxybenzaldehyde => 4-Hydroxybenzoate. 4-Hydroxybenzaldehyde + NAD+ + H2O <=> 4-Hydroxybenzoate + NADH + H+ (R01293, EC 1.2.1.28). Catalysed by benzaldehyde dehydrogenase (NAD): KVY00_10515.
* 4-Hydroxyphenylglyoxylate => 4-Hydroxybenzaldehyde. 4-Hydroxyphenylglyoxylate <=> 4-Hydroxybenzaldehyde + CO2 (R02672, EC 4.1.1.7). Catalysed by benzoylformate decarboxylase: mdlC (KVY00_10510).
* alpha-Oxo-benzeneacetic acid => Benzaldehyde. alpha-Oxo-benzeneacetic acid <=> Benzaldehyde + CO2 (R01764, EC 4.1.1.7). Catalysed by benzoylformate decarboxylase: mdlC.
* Benzaldehyde => Benzoate. Benzaldehyde + NAD+ + H2O <=> Benzoate + NADH + H+ (R01419, EC 1.2.1.28). Catalysed by benzaldehyde dehydrogenase (NAD): KVY00_10515.
* Phenol => Catechol. Phenol + Oxygen + NADPH + H+ <=> Catechol + NADP+ + H2O (R00815, EC 1.14.13.7). Catalysed by phenol 2-monooxygenase (NADPH): KVY00_14350.
* Crotonoyl-CoA => (S)-3-Hydroxybutanoyl-CoA. (S)-3-Hydroxybutanoyl-CoA <=> Crotonoyl-CoA + H2O (R03026, EC 4.2.1.17). Catalysed by enoyl-CoA hydratase: KVY00_03525.
* Benzamide => Benzoate. Benzamide + H2O <=> Benzoate + Ammonia (R05590, EC 3.5.1.4). Catalysed by amidase: KVY00_07220, KVY00_07260, KVY00_08935, KVY00_13870.
